Gut microbiome atlas model msp_0197: Ubiquinone and other terpenoid-quinone biosynthesis
Organism: Megasphaera sp. BL7 & NM10 (metagenomic species pangenome msp_0197)
13 reactions.
The model file names no subsystems; reactions are grouped by the subsystem or pathway that their identifiers have in BiGG, VMH, KEGG or MetaCyc, so a group may be only a fragment of its pathway.

- 2-Oxoglutarate + L-Tyrosine <=> L-Glutamate + p-hydroxyphenylpyruvate in the cytosol. L-Tyrosine:2-oxoglutarate aminotransferase (EC 2.6.1.1, 2.6.1.1, 2.6.1.9, 2.6.1.5, 2.6.1.57, 2.6.1.9), no gene assigned.
- O2 + p-hydroxyphenylpyruvate => CO2 + Homogentisate in the cytosol. 4-Hydroxyphenylpyruvate:oxygen oxidoreductase (EC 1.13.11.27), no gene assigned.
- S-Adenosyl-L-methionine + 2-Octaprenyl-6-hydroxyphenol => S-Adenosyl-homocysteine + H+ + 2-Octaprenyl-6-methoxyphenol in the cytosol. 2-octaprenyl-6-hydroxyphenol methylase (EC 2.1.1.64), no gene assigned.
- S-Adenosyl-L-methionine + 2-Octaprenyl-3-methyl-5-hydroxy-6-methoxy-1,4-benzoquinone <=> S-Adenosyl-homocysteine + Ubiquinone-8 in the cytosol. 3-demethylubiquinone-9 3-o-methyltransferase (EC 2.1.1.64), no gene assigned.
- S-Adenosyl-L-methionine + 3-Polyprenylcatechol <=> S-Adenosyl-homocysteine + 2-Polyprenyl-6-methoxyphenol in the cytosol. S-adenosyl-L-methionine:3-polyprenylcatechol 1-O-methyltransferase (EC 2.1.1.-), no gene assigned.
- S-Adenosyl-L-methionine + 2-Octaprenyl-6-methoxy-1,4-benzoquinone => S-Adenosyl-homocysteine + H+ + 2-Octaprenyl-3-methyl-6-methoxy-1,4-benzoquinone in the cytosol. rxn03397 (EC 2.1.1.-), no gene assigned.
- 1-4-Dihydroxy-2-naphthoate + Phytyl diphosphate => CO2 + PPi + H+ + Demethylphylloquinone in the cytosol. rxn04673 (EC 2.5.1.-), no gene assigned.
- S-Adenosyl-L-methionine + Demethylphylloquinone => S-Adenosyl-homocysteine + H+ + Vitamin K1 in the cytosol. rxn04674 (EC 2.1.1.-), no gene assigned.
- S-Adenosyl-L-methionine + gamma-Tocopherol => S-Adenosyl-homocysteine + H+ + Vitamin E in the cytosol. S-adenosyl-L-methionine:gamma-tocopherol 5-O-methyltransferase (EC 2.1.1.95), no gene assigned.
- S-Adenosyl-L-methionine + H+ + 2dmmq7 => S-Adenosyl-homocysteine + mql7 in the cytosol. s-adenosylmethione:2-demethylmenaquinol methyltransferase (EC 2.1.1.-), no gene assigned.
- S-Adenosyl-L-methionine + 2-Methyl-6-phytylquinol => S-Adenosyl-homocysteine + H+ + 2,3-Dimethyl-5-phytylquinol in the cytosol. rxn07332 (EC 2.1.1.-, 2.1.1.295), no gene assigned.
- S-Adenosyl-L-methionine + delta-Tocopherol => S-Adenosyl-homocysteine + H+ + beta-Tocopherol in the cytosol. rxn07335 (EC 2.1.1.95), no gene assigned.
- 2-Oxoglutarate + H+ + Isochorismate => CO2 + 2-Succinyl-5-enolpyruvyl-6-hydroxy-3-cyclohexene-1-carboxylate in the cytosol. 2-succinyl-5-enolpyruvyl-6-hydroxy-3-cyclohexene-1-carboxylate (EC 2.2.1.9), no gene assigned.